Organism: Menura novaehollandiae. Proteins placed by automatic annotation (unreviewed entries).

Member: sphingomyelin phosphodiesterase (EC 3.1.4.12). Genes: Smpd3 (MENNOV_R03294, A0A7K8Q6G9)
  a sphingomyelin + H2O = phosphocholine + an N-acylsphing-4-enine + H(+) [RHEA:19253]
  an N-(acyl)-sphingosylphosphocholine + H2O = an N-acyl-sphingoid base + phosphocholine + H(+) [RHEA:45300]
  1-O-octadecyl-sn-glycero-3-phosphocholine + H2O = 1-O-octadecyl-sn-glycerol + phosphocholine + H(+) [RHEA:39923]
  a sphingosylphosphocholine + H2O = a sphingoid base + phosphocholine + H(+) [RHEA:45296]
  1-hexadecanoyl-sn-glycero-3-phosphocholine + H2O = 1-hexadecanoyl-sn-glycerol + phosphocholine + H(+) [RHEA:41119]
  N-(hexadecanoyl)-sphing-4-enine-1-phosphocholine + H2O = N-hexadecanoylsphing-4-enine + phosphocholine + H(+) [RHEA:45644]
  N-(15Z-tetracosenoyl)sphing-4-enine-1-phosphocholine + H2O = N-(15Z-tetracosenoyl)-sphing-4-enine + phosphocholine + H(+) [RHEA:45320]
  N-(tetracosanoyl)-sphing-4-enine-1-phosphocholine + H2O = N-tetracosanoyl-sphing-4-enine + phosphocholine + H(+) [RHEA:45324]

Pathway: sphingolipid metabolism (lipid metabolism) in Menura novaehollandiae.
